Organism: Oryza sativa ssp. japonica
Source: MapMan bin assignment (PLAZA 5.0)

Genes assigned to this bin (5):
- LOC4332428 (polyadenylate-binding protein 7)
- LOC4336331 (polyadenylate-binding protein 2)
- LOC4341408 (polyadenylate-binding protein 5)
- LOC4345242 (polyadenylate-binding protein 2)
- LOC4346409 (polyadenylate-binding protein 2)

MapMan bin: Protein biosynthesis > translation initiation > mRNA loading > mRNA poly-A-tail binding factor (PABP)
Identifier: 17.4.2.5
Parent bin: Protein biosynthesis > translation initiation > mRNA loading
